Pentose phosphate pathway in Eubacterium hominis NSJ-61

Genome GCA_014337235.1 (Erysipelotrichia); 5 of 8 orthologous groups present.

- Zwf, Glucose-6-phosphate dehydrogenase (COG0364; EC 1.1.1.49): H9Q80_09030 (QNM14276.1, 465 aa)
  D-glucose 6-phosphate + NADP(+) = 6-phospho-D-glucono-1,5-lactone + NADPH + H(+)
- Pgl, 6-phosphogluconolactonase (COG0363; EC 3.1.1.31): H9Q80_08045 (QNM13879.1, 238 aa)
  6-phospho-D-glucono-1,5-lactone + H2O = 6-phospho-D-gluconate + H(+)
- Gnd, 6-phosphogluconate dehydrogenase (COG0362; EC 1.1.1.44): H9Q80_09025 (QNM14060.1, 469 aa)
  6-phospho-D-gluconate + NADP(+) = D-ribulose 5-phosphate + CO2 + NADPH
- Rpe, Ribulose-5-phosphate 3-epimerase (COG0036; EC 5.1.3.1): H9Q80_12145 (QNM11018.1, 220 aa)
  D-ribulose 5-phosphate = D-xylulose 5-phosphate
- RpiB, Ribose 5-phosphate isomerase B (COG0698; EC 5.3.1.6): H9Q80_02760 (QNM12891.1, 211 aa), H9Q80_08205 (QNM13907.1, 146 aa)
  aldehydo-D-ribose 5-phosphate = D-ribulose 5-phosphate
Not found in this genome: RpiA (COG0120), TktA (COG0021), TalB (COG0176)
